Pathway: Mycolic acid biosynthesis - Nocardioides sp. JS614
KEGG pathway nca00074
Organism: Nocardioides sp. JS614 (Prokaryotes > Bacteria > Actinomycetota > Nocardioides)
Derived from the reference map by orthology, which does not show that the pathway is active here.
Class: Metabolism > Lipid metabolism

Reactions
- Acetyl-CoA => Malonyl-CoA. ATP + Acetyl-CoA + HCO3- <=> ADP + Orthophosphate + Malonyl-CoA (R00742, EC 6.4.1.2). Catalysed by acetyl-CoA/propionyl-CoA/long-chain acyl-CoA carboxylase, biotin carboxylase, biotin carboxyl carrier protein: Noca_3510, Noca_0148; acetyl-CoA/propionyl-CoA carboxylase carboxyl transferase subunit: Noca_1986.
- Malonyl-CoA + Acyl-carrier protein => Malonyl-[acyl-carrier protein]. Malonyl-CoA + Acyl-carrier protein <=> CoA + Malonyl-[acyl-carrier protein] (R01626, EC 2.3.1.39). Catalysed by [acyl-carrier-protein] S-malonyltransferase: Noca_1990.
- Long-chain trans-2-enoyl-[acyl-carrier protein] => Long-chain acyl-[acyl-carrier protein]. Long-chain acyl-[acyl-carrier protein] + NAD+ <=> Long-chain trans-2-enoyl-[acyl-carrier protein] + NADH + H+ (R13261, EC 1.3.1.118). Catalysed by meromycolic acid enoyl-[acyl-carrier protein] reductase: Noca_2572.
- Very-long-chain trans-2-enoyl-[acyl-carrier protein] => Very-long-chain acyl-[acyl-carrier protein]. Very-long-chain acyl-[acyl-carrier protein] + NAD+ <=> Very-long-chain trans-2-enoyl-[acyl-carrier protein] + NADH + H+ (R13265, EC 1.3.1.118). Catalysed by meromycolic acid enoyl-[acyl-carrier protein] reductase: Noca_2572.
- Ultra-long-chain mono-unsaturated trans-2-enoyl-[acyl-carrier protein] => Ultra-long-chain mono-unsaturated acyl-[acyl-carrier protein]. Ultra-long-chain mono-unsaturated acyl-[acyl-carrier protein] + NAD+ <=> Ultra-long-chain mono-unsaturated trans-2-enoyl-[acyl-carrier protein] + NADH + H+ (R13269, EC 1.3.1.118). Catalysed by meromycolic acid enoyl-[acyl-carrier protein] reductase: Noca_2572.
- Ultra-long-chain di-unsaturated trans-2-enoyl-[acyl-carrier protein] => Ultra-long-chain di-unsaturated acyl-[acyl-carrier protein]. Ultra-long-chain di-unsaturated acyl-[acyl-carrier protein] + NAD+ <=> Ultra-long-chain di-unsaturated trans-2-enoyl-[acyl-carrier protein] + NADH + H+ (R13273, EC 1.3.1.118). Catalysed by meromycolic acid enoyl-[acyl-carrier protein] reductase: Noca_2572.
- Very-long-chain acyl-CoA => Very-long-chain alpha-carboxyacyl-CoA. ATP + Very-long-chain acyl-CoA + HCO3- <=> ADP + Orthophosphate + Very-long-chain alpha-carboxyacyl-CoA (R13256, EC 6.4.1.-). Catalysed by acetyl-CoA/propionyl-CoA/long-chain acyl-CoA carboxylase, biotin carboxylase, biotin carboxyl carrier protein: Noca_3510, Noca_0148; propionyl-CoA/long-chain acyl-CoA carboxylase carboxyl transferase subunit: Noca_3495; acyl-CoA carboxylase epsilon subunit: Noca_3496.
- Apo-[acyl-carrier protein] => Acyl-carrier protein. CoA + Apo-[acyl-carrier protein] <=> Adenosine 3',5'-bisphosphate + Acyl-carrier protein (R01625, EC 2.7.8.7). Catalysed by holo-[acyl-carrier protein] synthase: Noca_0897.

Other genes on the map
- Noca_1988: phosphopantetheine-binding protein [K02078]
